Thiamine diphosphate biosynthesis in Litoreibacter roseus

Class: Cofactor biosynthesis. Proteins placed by automatic annotation (unreviewed entries).

Sub-pathway: 4-methyl-5-(2-phosphoethyl)-thiazole from 5-(2-hydroxyethyl)-4-methylthiazole
Step 1 of 1: hydroxyethylthiazole kinase (EC 2.7.1.50). Genes: thiM (KIN_30710, A0A6N6JJ73)
  5-(2-hydroxyethyl)-4-methylthiazole + ATP = 4-methyl-5-(2-phosphooxyethyl)-thiazole + ADP + H(+) [RHEA:24212]

Sub-pathway: thiamine phosphate from 4-amino-2-methyl-5-diphosphomethylpyrimidine and 4-methyl-5-(2-phosphoethyl)-thiazole
Step 1 of 1: thiamine phosphate synthase (EC 2.5.1.3). Genes: thiE-2 (KIN_30700, A0A6N6JI98)
  2-[(2R,5Z)-2-carboxy-4-methylthiazol-5(2H)-ylidene]ethyl phosphate + 4-amino-2-methyl-5-(diphosphooxymethyl)pyrimidine + 2 H(+) = thiamine phosphate + CO2 + diphosphate [RHEA:47844]
  2-(2-carboxy-4-methylthiazol-5-yl)ethyl phosphate + 4-amino-2-methyl-5-(diphosphooxymethyl)pyrimidine + 2 H(+) = thiamine phosphate + CO2 + diphosphate [RHEA:47848]
  4-methyl-5-(2-phosphooxyethyl)-thiazole + 4-amino-2-methyl-5-(diphosphooxymethyl)pyrimidine + H(+) = thiamine phosphate + diphosphate [RHEA:22328]

Not placed at a step:
Other members. Genes: thiD (KIN_30690, A0A6N6JIU5)
